MapMan bin: Protein homeostasis > ubiquitin-proteasome system > 26S proteasome > regulation
Species: Coffea canephora
Database: MapMan bin assignment (PLAZA 5.0)
Identifier: 19.2.5.3
Parent bin: Protein homeostasis > ubiquitin-proteasome system > 26S proteasome
Child terms with annotated genes: Protein homeostasis > ubiquitin-proteasome system > 26S proteasome > regulation > regulatory protein (PTRE1) (1)

Protein homeostasis > ubiquitin-proteasome system > 26S proteasome > regulation > regulatory protein (PTRE1) (1):
- Cc06_g02090
